A KEGG organism pathway
Organism: Oceanicaulis alexandrii (Prokaryotes > Bacteria > Alphaproteobacteria > Oceanicaulis)
The steps and any description are KEGG's general ones. This genome's genes are matched to them by orthology.
Only part of this genome's gene assignments is listed here.

Reactions
  trans-Cinnamate => cis-3-(3-Carboxyethenyl)-3,5-cyclohexadiene-1,2-diol. trans-Cinnamate + Oxygen + NADH + H+ <=> cis-3-(3-Carboxyethenyl)-3,5-cyclohexadiene-1,2-diol + NAD+ (R06783, EC 1.14.12.19). Catalysed by 3-phenylpropionate/trans-cinnamate dioxygenase ferredoxin reductase component: ABWI01_07110.
  5-Carboxy-2-pentenoyl-CoA => (3S)-3-Hydroxyadipyl-CoA. 5-Carboxy-2-pentenoyl-CoA + H2O <=> (3S)-3-Hydroxyadipyl-CoA (R06942, EC 4.2.1.17). Catalysed by enoyl-CoA hydratase: ABWI01_09370.
  Phenylpropanoate => cis-3-(Carboxy-ethyl)-3,5-cyclo-hexadiene-1,2-diol. Phenylpropanoate + Oxygen + NADH + H+ <=> cis-3-(Carboxy-ethyl)-3,5-cyclo-hexadiene-1,2-diol + NAD+ (R06782, EC 1.14.12.19). Catalysed by 3-phenylpropionate/trans-cinnamate dioxygenase ferredoxin reductase component: ABWI01_07110.
  Phenylpyruvate <=> L-Phenylalanine. L-Phenylalanine + 2-Oxoglutarate <=> Phenylpyruvate + L-Glutamate (R00694, EC 2.6.1.1, 2.6.1.9). Catalysed by aspartate aminotransferase: ABWI01_03005, ABWI01_05340; histidinol-phosphate aminotransferase: hisC (ABWI01_06560).
  Phenylpyruvate => 2-Hydroxyphenylacetate. Phenylpyruvate + Oxygen <=> 2-Hydroxyphenylacetate + CO2 (R01372, EC 1.13.11.27). Catalysed by 4-hydroxyphenylpyruvate dioxygenase: hppD (ABWI01_13165).
  L-Phenylalanine => 2-Phenylacetamide. L-Phenylalanine + Oxygen <=> 2-Phenylacetamide + CO2 (R00698, EC 1.11.1.21). Catalysed by catalase-peroxidase: katG (ABWI01_09245).
  L-Phenylalanine => L-Tyrosine. Tetrahydrobiopterin + L-Phenylalanine + Oxygen <=> Dihydrobiopterin + L-Tyrosine + H2O (R01795, EC 1.14.16.1). Catalysed by phenylalanine-4-hydroxylase: ABWI01_09655.

This pathway is Phenylalanine metabolism - Oceanicaulis alexandrii.
KEGG pathway oax00360
Class: Metabolism > Amino acid metabolism
